Predicted complex GPR21-OTUD6A
Organism: Homo sapiens
Complex Portal accession: CPX-15213

Components:
1. OTUD6A (OTU domain-containing protein 6A, UniProt Q7L8S5)
2. GPR21 (Probable G protein-coupled receptor 21, UniProt Q99679)

hu.MAP: huMAP3_06131.1
Evidence: machine learning method evidence used in automatic assertion (ECO:0008004)